Isopentenyl diphosphate biosynthesis via mevalonate pathway in Physcomitrium patens

Class: Isoprenoid biosynthesis. Proteins placed by automatic annotation (unreviewed entries).

Sub-pathway: isopentenyl diphosphate from (R)-mevalonate
Step 1 of 3: mevalonate kinase (EC 2.7.1.36). Genes: LOC112274958 (A0A2K1ILQ9)
  (R)-mevalonate + ATP = (R)-5-phosphomevalonate + ADP + H(+) [RHEA:17065]

Not placed at a step:
Other members. Genes: LOC112283074 (A0A2K1KE25), LOC112274695 (A0A7I4FFT2)
